Pathway: Exopolysaccharide biosynthesis - Uruburuella testudinis
KEGG pathway ute00543
Organism: Uruburuella testudinis (Prokaryotes > Bacteria > Betaproteobacteria > Uruburuella)
Derived from the reference map by orthology, which does not show that the pathway is active here.
Only part of this genome's gene assignments is listed here.
Class: Metabolism > Glycan biosynthesis and metabolism

Extracellular polysaccharides or exopolysaccharides (EPS) are diverse macromolecules synthesized by microorganisms and secreted into the surrounding environment. Major parts of biofilms for bacterial communities are formed by exopolysaccharides, such as colonic acid, alginate, Psl polysaccharide, poly-N-acetyl-glucosamine and vibrio polysaccharide. Other examples of EPSs include amylovoran and stewartan in plant-pathogenic bacteria, as well as industrially used xanthan.

## Genes
  cysE (LVJ83_10935): serine O-acetyltransferase [K00640; EC 2.3.1.30]
  pgaC (LVJ83_11725): poly-beta-1,6-N-acetyl-D-glucosamine synthase [K11936; EC 2.4.1.-]
